Pathway: Selenocompound metabolism - Corynebacterium amycolatum
KEGG pathway camc00450
Organism: Corynebacterium amycolatum (Prokaryotes > Bacteria > Actinomycetota > Corynebacterium)
Derived from the reference map by orthology, which does not show that the pathway is active here.
Class: Metabolism > Metabolism of other amino acids

[Reactions]
- L-Selenocysteine => L-Alanine + Hydrogen selenide. L-Selenocysteine + Reduced acceptor <=> Hydrogen selenide + L-Alanine + Acceptor (R03599, EC 4.4.1.16). Catalysed by cysteine desulfurase / selenocysteine lyase: I6I65_02475.
- Selenate => Adenylyl selenate. ATP + Selenate <=> Diphosphate + Adenylyl selenate (R04929, EC 2.7.7.4). Catalysed by sulfate adenylyltransferase subunit 1: I6I65_06465; sulfate adenylyltransferase subunit 2: I6I65_06470.
- L-Selenocystathionine => Selenohomocysteine. L-Selenocystathionine + H2O <=> Selenohomocysteine + Ammonia + Pyruvate (R04941, EC 4.4.1.13). Catalysed by cysteine-S-conjugate beta-lyase: I6I65_04540.
- Selenohomocysteine => L-Selenomethionine. Selenohomocysteine + 5-Methyltetrahydropteroyltri-L-glutamate <=> L-Selenomethionine + Tetrahydropteroyltri-L-glutamate (R09365, EC 2.1.1.13, 2.1.1.14). Catalysed by 5-methyltetrahydrofolate--homocysteine methyltransferase: metH (I6I65_02660); 5-methyltetrahydropteroyltriglutamate--homocysteine methyltransferase: metE (I6I65_06305).
- L-Selenomethionine => Selenomethionyl-tRNA(Met). ATP + L-Selenomethionine + tRNA(Met) <=> AMP + Diphosphate + Selenomethionyl-tRNA(Met) (R04773, EC 6.1.1.10). Catalysed by methionyl-tRNA synthetase: I6I65_05155.
- Selenite => Hydrogen selenide. Hydrogen selenide + 3 NADP+ + 3 H2O <=> Selenite + 3 NADPH + 5 H+ (R03596, EC 1.8.1.9). Catalysed by thioredoxin reductase (NADPH): trxB (I6I65_07475).
- Methylselenic acid => Methaneselenol. 2 NADPH + 2 H+ + Methylselenic acid <=> 2 NADP+ + 2 H2O + Methaneselenol (R09372, EC 1.8.1.9). Catalysed by thioredoxin reductase (NADPH): trxB.
